# RNA processing > organelle machinery > RNA modification > C-to-U RNA editing > PPR-type RNA editing factor activities > RNA editing factor (COD1)

Organism: Brassica oleracea
Source: MapMan bin assignment (PLAZA 5.0)

Genes assigned to this bin (1):
- BolC4t22967H

Identifier: 16.11.3.3.4.63
Parent bin: RNA processing > organelle machinery > RNA modification > C-to-U RNA editing > PPR-type RNA editing factor activities
